MapMan bin: Protein biosynthesis > organelle machinery > plastidial ribosome > small ribosomal subunit proteome > component psRPS18
Species: Trochodendron aralioides
Database: MapMan bin assignment (PLAZA 5.0)
Identifier: 17.7.2.2.18
Parent bin: Protein biosynthesis > organelle machinery > plastidial ribosome > small ribosomal subunit proteome

Genes assigned to this bin (1):
- TAR628G1502
